A KEGG organism pathway
Organism: Proteus vulgaris (Prokaryotes > Bacteria > Enterobacteria > Proteus)
Genes are placed on KEGG's reference pathway by orthology. The organism may not use every step.

Reaction sequence 1 (genes listed for only part of it):
Step 1: Pyruvate => (R)-2-Methylmalate. Reaction R07399. No gene is listed for this step.
Step 2: (R)-2-Methylmalate <=> 2-Methylmaleate. (R)-2-Methylmalate <=> 2-Methylmaleate + H2O (R03896, EC 4.2.1.35). Catalysed by 3-isopropylmalate/(R)-2-methylmalate dehydratase large subunit: leuC (CRN77_08665); 3-isopropylmalate/(R)-2-methylmalate dehydratase small subunit: leuD (CRN77_08660).
Step 3: 2-Methylmaleate <=> D-erythro-3-Methylmalate. 2-Methylmaleate + H2O <=> D-erythro-3-Methylmalate (R03898, EC 4.2.1.35). Catalysed by 3-isopropylmalate/(R)-2-methylmalate dehydratase large subunit: leuC; 3-isopropylmalate/(R)-2-methylmalate dehydratase small subunit: leuD.
Step 4: D-erythro-3-Methylmalate <=> 2-Oxobutanoate. 2-Oxobutanoate + CO2 + NADH + H+ <=> D-erythro-3-Methylmalate + NAD+ (R00994, EC 1.1.1.85). Catalysed by 3-isopropylmalate dehydrogenase: leuB (CRN77_08670).

Further reactions:
- Pyruvate => (S)-2-Acetolactate. (S)-2-Acetolactate + CO2 <=> 2 Pyruvate (R00226, EC 2.2.1.6). Catalysed by acetolactate synthase I/II/III large subunit: ilvB (CRN77_02205), CRN77_12015, CRN77_03135; acetolactate synthase I/III small subunit: CRN77_02200; acetolactate synthase II small subunit: CRN77_03130.
- (S)-2-Acetolactate => (R)-Acetoin. (S)-2-Acetolactate <=> (R)-Acetoin + CO2 (R02948, EC 4.1.1.5). Catalysed by acetolactate decarboxylase: budA (CRN77_12020).
- Itaconate <=> Itaconyl-CoA. ATP + Itaconate + CoA <=> ADP + Orthophosphate + Itaconyl-CoA (R02404, EC 6.2.1.5). Catalysed by succinyl-CoA synthetase alpha subunit: CRN77_17055; succinyl-CoA synthetase beta subunit: CRN77_17060.

Name of this pathway: C5-Branched dibasic acid metabolism - Proteus vulgaris
KEGG pathway pvg00660
Class: Metabolism > Carbohydrate metabolism
